KEGG_PROTEIN_FAM50
Populus trichocarpa, PlantGSEA

protein FAM50

Genes (2):
Potri.009G129700, Potri.004G168400
